Carbohydrate metabolism > nucleotide sugar biosynthesis > GDP-L-fucose biosynthesis > de novo biosynthesis
Trochodendron aralioides, MapMan bin assignment (PLAZA 5.0)

Identifier: 3.13.2.1
Parent bin: Carbohydrate metabolism > nucleotide sugar biosynthesis > GDP-L-fucose biosynthesis
Child terms with annotated genes: Carbohydrate metabolism > nucleotide sugar biosynthesis > GDP-L-fucose biosynthesis > de novo biosynthesis > GDP-D-mannose 4,6-dehydratase (MUR1) (2); Carbohydrate metabolism > nucleotide sugar biosynthesis > GDP-L-fucose biosynthesis > de novo biosynthesis > GDP-L-fucose synthase (2)

Carbohydrate metabolism > nucleotide sugar biosynthesis > GDP-L-fucose biosynthesis > de novo biosynthesis > GDP-D-mannose 4,6-dehydratase (MUR1) (2):
TAR381G0223, TAR628G1446

Carbohydrate metabolism > nucleotide sugar biosynthesis > GDP-L-fucose biosynthesis > de novo biosynthesis > GDP-L-fucose synthase (2):
- TAR383G0114
- TAR626G1850
